# Protein modification > glycosylation > N-linked glycosylation > DPMS dolichol-phosphate-mannose synthase complex

Organism: Durio zibethinus
Source: MapMan bin assignment (PLAZA 5.0)

Protein modification > glycosylation > N-linked glycosylation > DPMS dolichol-phosphate-mannose synthase complex > catalytic component DPMS1 (2):
- Duzib093G1691
- Duzib116G0298

Protein modification > glycosylation > N-linked glycosylation > DPMS dolichol-phosphate-mannose synthase complex > membrane-anchor component DPMS2 (2):
- Duzib068G0043
- Duzib205G0142

Protein modification > glycosylation > N-linked glycosylation > DPMS dolichol-phosphate-mannose synthase complex > membrane-anchor component DPMS3 (3):
Duzib138G1257 Duzib211G0371 Duzib211G0047

Identifier: 18.1.1.2
Parent bin: Protein modification > glycosylation > N-linked glycosylation
Child terms with annotated genes: Protein modification > glycosylation > N-linked glycosylation > DPMS dolichol-phosphate-mannose synthase complex > catalytic component DPMS1 (2); Protein modification > glycosylation > N-linked glycosylation > DPMS dolichol-phosphate-mannose synthase complex > membrane-anchor component DPMS2 (2); Protein modification > glycosylation > N-linked glycosylation > DPMS dolichol-phosphate-mannose synthase complex > membrane-anchor component DPMS3 (3)
